CDP-diacylglycerol biosynthesis in Halobacillus litoralis

Class: Phospholipid metabolism. Proteins placed by automatic annotation (unreviewed entries).

Sub-pathway: CDP-diacylglycerol from sn-glycerol 3-phosphate
Step 3 of 3: phosphatidate cytidylyltransferase (EC 2.7.7.41). Genes: HLI_01510 (A0A410M8C3), GLV98_04170 (A0A845E1C5)
  a 1,2-diacyl-sn-glycero-3-phosphate + CTP + H(+) = a CDP-1,2-diacyl-sn-glycerol + diphosphate [RHEA:16229]
